L-leucine degradation in Sistotremastrum suecicum HHB10207 ss-3

Class: Amino-acid degradation. Proteins placed by automatic annotation (unreviewed entries).

Sub-pathway: (S)-3-hydroxy-3-methylglutaryl-CoA from 3-isovaleryl-CoA
Step 2 of 3: methylcrotonoyl-CoA carboxylase (EC 6.4.1.4). Genes: SISSUDRAFT_1049005 (A0A166C4M5)
  3-methylbut-2-enoyl-CoA + hydrogencarbonate + ATP = 3-methyl-(2E)-glutaconyl-CoA + ADP + phosphate + H(+) [RHEA:13589]
